Organism: Companilactobacillus allii. Proteins placed by automatic annotation (unreviewed entries).

Sub-pathway: UMP from uracil
Step 1 of 1: uracil phosphoribosyltransferase (EC 2.4.2.9). Genes: upp (BTM29_11250, A0A1P8Q5G0)
  UMP + diphosphate = 5-phospho-alpha-D-ribose 1-diphosphate + uracil [RHEA:13017]

Pathway: UMP biosynthesis via salvage pathway (pyrimidine metabolism) in Companilactobacillus allii.
